Riboflavin biosynthesis in Alkalibaculum bacchi

Class: Cofactor biosynthesis. Proteins placed by automatic annotation (unreviewed entries).

Sub-pathway: 2-hydroxy-3-oxobutyl phosphate from D-ribulose 5-phosphate
Step 1 of 1: 3,4-dihydroxy-2-butanone-4-phosphate synthase (EC 4.1.99.12); GTP cyclohydrolase II (EC 3.5.4.25). Genes: ribBA (DES36_10616, A0A366I8Q4)
  D-ribulose 5-phosphate = (2S)-2-hydroxy-3-oxobutyl phosphate + formate + H(+) [RHEA:18457]
  GTP + 4 H2O = 2,5-diamino-6-hydroxy-4-(5-phosphoribosylamino)-pyrimidine + formate + 2 phosphate + 3 H(+) [RHEA:23704]

Sub-pathway: 5-amino-6-(D-ribitylamino)uracil from GTP
Step 2 of 4: diaminohydroxyphosphoribosylaminopyrimidine deaminase (EC 3.5.4.26); 5-amino-6-(5-phosphoribosylamino)uracil reductase (EC 1.1.1.193). Genes: DES36_10614 (A0A366IA42)
  2,5-diamino-6-hydroxy-4-(5-phosphoribosylamino)-pyrimidine + H2O + H(+) = 5-amino-6-(5-phospho-D-ribosylamino)uracil + NH4(+) [RHEA:21868]
  5-amino-6-(5-phospho-D-ribitylamino)uracil + NADP(+) = 5-amino-6-(5-phospho-D-ribosylamino)uracil + NADPH + H(+) [RHEA:17845]

Sub-pathway: riboflavin from 2-hydroxy-3-oxobutyl phosphate and 5-amino-6-(D-ribitylamino)uracil
Step 1 of 2: 6,7-dimethyl-8-ribityllumazine synthase (EC 2.5.1.78). Genes: ribH (DES36_10617, A0A366I8P7)
  (2S)-2-hydroxy-3-oxobutyl phosphate + 5-amino-6-(D-ribitylamino)uracil = 6,7-dimethyl-8-(1-D-ribityl)lumazine + phosphate + 2 H2O + H(+) [RHEA:26152]
